Membrane Lipid Metabolism in Desulfomicrobium escambiense DSM 10707
Subsystem of EMBL GEMs Desulfomicrobium escambiense DSM 10707, a genome-scale metabolic model of Desulfomicrobium escambiense DSM 10707. It holds 28 reactions and 7 genes.
The model file names no subsystems; reactions are grouped by the subsystem or pathway that their identifiers have in BiGG, VMH, KEGG or MetaCyc, so a group may be only a fragment of its pathway.

- 2 Acetyl-CoA <=> Acetoacetyl-CoA + CoA in the cytosol. Acetyl-CoA C-acetyltransferase (EC 2.3.1.9), no gene assigned.
- Acetyl-CoA + ATP + Bicarbonate => ADP + H+ + Malonyl-CoA + Phosphate in the cytosol. Acetyl-CoA carboxylase (EC 6.4.1.2), no gene assigned.
- Acyl carrier protein + Malonyl-CoA <=> CoA + Malonyl-[acyl-carrier protein] in the cytosol. Malonyl-CoA-ACP transacylase (EC 2.3.1.86), encoded by WP_043776087.1.
- Acetyl-ACP + H+ + Malonyl-[acyl-carrier protein] => Acyl carrier protein + Acetoacetyl-ACP + CO2 in the cytosol. Beta-ketoacyl-ACP synthase (EC 2.3.1.86), encoded by WP_028577124.1 or WP_028577127.1 or WP_028577228.1.
- Acyl carrier protein + Acetyl-CoA <=> Acetyl-ACP + CoA in the cytosol. Acetyl-CoA ACP transacylase (EC 2.3.1.86), encoded by WP_028577124.1 or WP_028577127.1 or (WP_028577124.1 and WP_028577126.1).
- Acetyl-CoA + H+ + Malonyl-[acyl-carrier protein] => Acetoacetyl-ACP + CO2 + CoA in the cytosol. Beta-ketoacyl-ACP synthase (2) (EC 2.3.1.180), encoded by WP_028577124.1 or WP_028577127.1.
- Dodecanoyl-ACP (n-C12:0ACP) + 2 H+ + Malonyl-[acyl-carrier protein] + NADPH => (R)-3-Hydroxytetradecanoyl-[acyl-carrier protein] + Acyl carrier protein + CO2 + NADP+ in the cytosol. 3-hydroxy-myristoyl-ACP synthesis, encoded by WP_028577226.1 and WP_028577228.1.
- H+ + Malonyl-[acyl-carrier protein] => Acetyl-ACP + CO2 in the cytosol. Malonyl-ACP decarboxylase (EC 4.1.1.87), encoded by WP_028577124.1 or WP_028577127.1 or WP_028577228.1.
- FAD + Palmitoyl-CoA (n-C16:0CoA) <=> FADH2 + Trans-Hexadec-2-enoyl-CoA in the cytosol. Acyl-CoA dehydrogenase (hexadecanoyl-CoA) (EC 1.3.99.3), no gene assigned.
- Hexadecenoyl-CoA (n-C16:1CoA) <=> Trans-Hexadec-2-enoyl-CoA in the cytosol. 3-cis-2-trans-enoyl-CoA isomerase (EC 5.3.3.8), encoded by WP_028576539.1.
- Tetradecenoyl-CoA (n-C14:1CoA) <=> Trans-Tetradec-2-enoyl-CoA in the cytosol. 3-cis-2-trans-enoyl-CoA isomerase (EC 5.3.3.8), encoded by WP_028576539.1.
- (S)-3-Hydroxytetradecanoyl-CoA <=> H2O + Trans-Tetradec-2-enoyl-CoA in the cytosol. 3-hydroxyacyl-CoA dehydratase (3-hydroxytetradecanoyl-CoA) (EC 4.2.1.74), no gene assigned.
- Octadecenoyl-CoA (n-C18:1CoA) <=> Trans-Octadec-2-enoyl-CoA in the cytosol. 3-cis-2-trans-enoyl-CoA isomerase (EC 5.3.3.8), encoded by WP_028576539.1.
- (S)-3-Hydroxybutanoyl-CoA <=> Crotonoyl-CoA + H2O in the cytosol. 3-hydroxyacyl-CoA dehydratase (3-hydroxybutanoyl-CoA) (EC 4.2.1.55), no gene assigned.
- (S)-3-Hydroxybutanoyl-CoA + NAD+ => Acetoacetyl-CoA + H+ + NADH in the cytosol. 3-hydroxyacyl-CoA dehydrogenase (acetoacetyl-CoA) (EC 1.1.1.35), encoded by WP_028576539.1.
- (S)-3-Hydroxytetradecanoyl-CoA + NAD+ => 3-Oxotetradecanoyl-CoA + H+ + NADH in the cytosol. 3-hydroxyacyl-CoA dehydrogenase (3-oxotetradecanoyl-CoA) (EC 1.1.1.35), encoded by WP_028576539.1.
- 3-Oxohexanoyl-CoA + H+ + NADH <=> (S)-3-Hydroxyhexanoyl-CoA + NAD+ in the cytosol. 3-hydroxyacyl-CoA dehydrogenase (3-oxohexanoyl-CoA) (EC 1.1.1.35), no gene assigned.
- (S)-3-Hydroxyhexanoyl-CoA + NAD+ => 3-Oxohexanoyl-CoA + H+ + NADH in the cytosol. 3-hydroxyacyl-CoA dehydrogenase (3-oxohexanoyl-CoA) (EC 1.1.1.35), encoded by WP_028576539.1.
- 3-Oxooctanoyl-CoA + H+ + NADH <=> (S)-3-Hydroxyoctanoyl-CoA + NAD+ in the cytosol. 3-hydroxyacyl-CoA dehydrogenase (3-oxooctanoyl-CoA) (EC 1.1.1.35), no gene assigned.
- (S)-3-Hydroxyoctanoyl-CoA + NAD+ => 3-Oxooctanoyl-CoA + H+ + NADH in the cytosol. 3-hydroxyacyl-CoA dehydrogenase (3-oxooctanoyl-CoA) (EC 1.1.1.35), encoded by WP_028576539.1.
- 3-Oxodecanoyl-CoA + H+ + NADH <=> (S)-3-Hydroxydecanoyl-CoA + NAD+ in the cytosol. 3-hydroxyacyl-CoA dehydrogenase (3-oxodecanoyl-CoA) (EC 1.1.1.35), no gene assigned.
- (S)-3-Hydroxydecanoyl-CoA + NAD+ => 3-Oxodecanoyl-CoA + H+ + NADH in the cytosol. 3-hydroxyacyl-CoA dehydrogenase (3-oxodecanoyl-CoA) (EC 1.1.1.35), encoded by WP_028576539.1.
- 3-Oxododecanoyl-CoA + H+ + NADH <=> (S)-3-Hydroxydodecanoyl-CoA + NAD+ in the cytosol. 3-hydroxyacyl-CoA dehydrogenase (3-oxododecanoyl-CoA) (EC 1.1.1.35), no gene assigned.
- (S)-3-Hydroxydodecanoyl-CoA + NAD+ => 3-Oxododecanoyl-CoA + H+ + NADH in the cytosol. 3-hydroxyacyl-CoA dehydrogenase (3-oxododecanoyl-CoA) (EC 1.1.1.35), encoded by WP_028576539.1.
- 3-Oxohexadecanoyl-CoA + H+ + NADH <=> (S)-3-Hydroxyhexadecanoyl-CoA + NAD+ in the cytosol. 3-hydroxyacyl-CoA dehydrogenase (3-oxohexadecanoyl-CoA) (EC 1.1.1.35), no gene assigned.
- (S)-3-Hydroxyhexadecanoyl-CoA + NAD+ => 3-Oxohexadecanoyl-CoA + H+ + NADH in the cytosol. 3-hydroxyacyl-CoA dehydrogenase (3-oxohexadecanoyl-CoA) (EC 1.1.1.35), encoded by WP_028576539.1.
- 3-Oxooctadecanoyl-CoA + H+ + NADH <=> (S)-3-Hydroxyoctadecanoyl-CoA + NAD+ in the cytosol. 3-hydroxyacyl-CoA dehydrogenase (3-oxooctadecanoyl-CoA), peroxisomal (EC 1.1.1.35), no gene assigned.
- (S)-3-Hydroxyoctadecanoyl-CoA + NAD+ => 3-Oxooctadecanoyl-CoA + H+ + NADH in the cytosol. 3-hydroxyacyl-CoA dehydrogenase (3-oxooctadecanoyl-CoA) (EC 1.1.1.35), encoded by WP_028576539.1.